Biosynthesis of unsaturated fatty acids - Erwinia rhapontici
KEGG pathway erp01040
Organism: Erwinia rhapontici (Prokaryotes > Bacteria > Enterobacteria > Erwinia)
The steps and any description are KEGG's general ones. This genome's genes are matched to them by orthology.
Class: Metabolism > Lipid metabolism

Reactions:
Palmitoyl-CoA => Hexadecanoic acid. Palmitoyl-CoA + H2O <=> CoA + Hexadecanoic acid (R01274, EC 3.1.2.2, 3.1.2.20, 3.1.2.-). Catalysed by acyl-CoA thioesterase I: tesA (LJN55_05505); acyl-CoA thioesterase II: tesB (LJN55_05220); acyl-CoA thioesterase: yciA (LJN55_12785).
